MapMan bin: Vesicle trafficking > Golgi-ER retrograde trafficking > vesicle tethering > DSL1 tethering complex > component MAG2
Species: Populus trichocarpa
Database: MapMan bin assignment (PLAZA 5.0)
Identifier: 22.2.3.2.1
Parent bin: Vesicle trafficking > Golgi-ER retrograde trafficking > vesicle tethering > DSL1 tethering complex

Genes assigned to this bin (2):
- LOC7489304 (RINT1-like protein MAG2L)
- LOC18105799 (RINT1-like protein MAG2)
